Organism: Onchocerca ochengi. Proteins placed by automatic annotation (unreviewed entries).

Other members. Genes: NOO_LOCUS3162 (A0A182E585), NOO_LOCUS6753 (A0A182EF88)

Pathway: isopentenyl diphosphate biosynthesis via mevalonate pathway (isoprenoid biosynthesis) in Onchocerca ochengi.
